L-phenylalanine degradation in Pseudaminobacter salicylatoxidans

Class: Amino-acid degradation. Proteins placed by automatic annotation (unreviewed entries).

Sub-pathway: acetoacetate and fumarate from L-phenylalanine
Step 1 of 6: phenylalanine 4-monooxygenase (EC 1.14.16.1). Genes: C7441_10634 (A0A316C388)
  (6R)-L-erythro-5,6,7,8-tetrahydrobiopterin + L-phenylalanine + O2 = (4aS,6R)-4a-hydroxy-L-erythro-5,6,7,8-tetrahydrobiopterin + L-tyrosine [RHEA:20273]
Step 4 of 6: homogentisate 1,2-dioxygenase (EC 1.13.11.5). Genes: hmgA (C7441_102454, A0A316CA09)
  homogentisate + O2 = 4-maleylacetoacetate + H(+) [RHEA:15449]

Not placed at a step:
Other members. Genes: C7441_10526 (A0A316C3X6)
